# Phytohormone action > brassinosteroid > perception and signal transduction > receptor complex > receptor protein kinase (BRI/BRL)

Organism: Lupinus albus
Source: MapMan bin assignment (PLAZA 5.0)

Genes assigned to this bin (6):
Lalb_Chr07g0187981, Lalb_Chr11g0068131, Lalb_Chr12g0209281, Lalb_Chr13g0296281, Lalb_Chr15g0079861, Lalb_Chr23g0272401

Identifier: 11.3.2.1.1
Parent bin: Phytohormone action > brassinosteroid > perception and signal transduction > receptor complex
